TRNA-queuosine biosynthesis in Microvirga lotononidis

Class: tRNA modification. Proteins placed by automatic annotation (unreviewed entries).

Member: preQ1 synthase (EC 1.7.1.13). Genes: queF (MicloDRAFT_00021900, I4Z0G6)
  7-aminomethyl-7-carbaguanine + 2 NADP(+) = 7-cyano-7-carbaguanine + 2 NADPH + 3 H(+) [RHEA:13409]
Member: tRNA-guanosine(34) preQ1 transglycosylase (EC 2.4.2.29). Genes: tgt (MicloDRAFT_00060450, I4YMX8)
  7-aminomethyl-7-carbaguanine + guanosine(34) in tRNA = 7-aminomethyl-7-carbaguanosine(34) in tRNA + guanine [RHEA:24104]
Member: S-adenosylmethionine:tRNA ribosyltransferase-isomerase (EC 2.4.99.17). Genes: queA (MicloDRAFT_00060440, I4YMX7)
  7-aminomethyl-7-carbaguanosine(34) in tRNA + S-adenosyl-L-methionine = epoxyqueuosine(34) in tRNA + adenine + L-methionine + 2 H(+) [RHEA:32155]
